Pathway: Drug metabolism - cytochrome P450 - Harpia harpyja (harpy eagle)
KEGG pathway hhar00982
Organism: Harpia harpyja (harpy eagle) (Eukaryotes > Animals > Birds > Accipitriformes)
Projected from a reference pathway through KEGG orthologs, so not all of it need apply to this organism.
Only part of this genome's gene assignments is listed here.
Class: Metabolism > Xenobiotics biodegradation and metabolism

## Reactions
  Aldophosphamide => 4-Glutathionyl cyclophosphamide. Aldophosphamide + Glutathione <=> 4-Glutathionyl cyclophosphamide + H2O (R08280, EC 2.5.1.18). Catalysed by prostaglandin-H2 D-isomerase / glutathione transferase: HPGDS (128136543); glutathione S-transferase kappa 1: GSTK1 (128144739).
  Aldophosphamide => Alcophosphamide. Aldophosphamide + NADH + H+ <=> Alcophosphamide + NAD+ (R08281, EC 1.1.1.1). Catalysed by S-(hydroxymethyl)glutathione dehydrogenase / alcohol dehydrogenase: 128136396; alcohol dehydrogenase 1/7: 128136373, 128136416.
  2-Phenyl-1,3-propanediol monocarbamate => 3-Carbamoyl-2-phenylpropionaldehyde. 2-Phenyl-1,3-propanediol monocarbamate + NAD+ <=> 3-Carbamoyl-2-phenylpropionaldehyde + NADH + H+ (R08306, EC 1.1.1.1). Catalysed by S-(hydroxymethyl)glutathione dehydrogenase / alcohol dehydrogenase: 128136396; alcohol dehydrogenase 1/7: 128136373, 128136416.
  4-Hydroxy-5-phenyltetrahydro-1,3-oxazin-2-one => 5-Phenyl-1,3-oxazinane-2,4-dione. 4-Hydroxy-5-phenyltetrahydro-1,3-oxazin-2-one + NAD+ <=> 5-Phenyl-1,3-oxazinane-2,4-dione + NADH + H+ (R08310, EC 1.1.1.1). Catalysed by S-(hydroxymethyl)glutathione dehydrogenase / alcohol dehydrogenase: 128136396; alcohol dehydrogenase 1/7: 128136373, 128136416.
  Didemethylcitalopram => Citalopram aldehyde. Didemethylcitalopram + H2O + Oxygen <=> Citalopram aldehyde + Ammonia + Hydrogen peroxide (R08348, EC 1.4.3.4). Catalysed by monoamine oxidase: 128145030.
  Citalopram aldehyde => Citalopram propionic acid. Citalopram aldehyde + H2O + Oxygen <=> Citalopram propionic acid + Hydrogen peroxide (R08349, EC 1.2.3.1). Catalysed by aldehyde oxidase: AOX1 (128143815).
  Demethylcitalopram => Citalopram aldehyde. Demethylcitalopram + Oxygen + H2O <=> Citalopram aldehyde + Methylamine + Hydrogen peroxide (R08347, EC 1.4.3.4). Catalysed by monoamine oxidase: 128145030.
  Citalopram (USP/INN) => Citalopram aldehyde. Citalopram + Oxygen + H2O <=> Citalopram aldehyde + Dimethylamine + Hydrogen peroxide (R08346, EC 1.4.3.4). Catalysed by monoamine oxidase: 128145030.
